A KEGG organism pathway
Organism: Ictalurus punctatus (channel catfish) (Eukaryotes > Animals > Fishes > Siluriformes)
Derived from the reference map by orthology, which does not show that the pathway is active here.

Reaction sequence 1
Step 1: UDP-N-acetyl-alpha-D-glucosamine => N-Acetyl-D-mannosamine. UDP-N-acetyl-alpha-D-glucosamine + H2O <=> N-Acetyl-D-mannosamine + UDP (R00414, EC 3.2.1.183). Catalysed by bifunctional UDP-N-acetylglucosamine 2-epimerase / N-acetylmannosamine kinase: gne (108260684).
Step 2: N-Acetyl-D-mannosamine => N-Acetyl-D-mannosamine 6-phosphate. ATP + N-Acetyl-D-mannosamine <=> ADP + N-Acetyl-D-mannosamine 6-phosphate (R02705, EC 2.7.1.60). Catalysed by bifunctional UDP-N-acetylglucosamine 2-epimerase / N-acetylmannosamine kinase: gne.
Step 3: N-Acetyl-D-mannosamine 6-phosphate <=> N-Acetylneuraminate 9-phosphate. N-Acetylneuraminate 9-phosphate + Orthophosphate <=> N-Acetyl-D-mannosamine 6-phosphate + Phosphoenolpyruvate + H2O (R04435, EC 2.5.1.56, 2.5.1.57). Catalysed by sialic acid synthase: nansa (100528493), 108260162.
Step 4: N-Acetylneuraminate 9-phosphate => N-Acetylneuraminate. N-Acetylneuraminate 9-phosphate + H2O <=> N-Acetylneuraminate + Orthophosphate (R01805, EC 3.1.3.29). Catalysed by N-acylneuraminate-9-phosphatase: nanp (108263708).
Step 5: N-Acetylneuraminate <=> CMP-N-acetylneuraminate. CTP + N-Acetylneuraminate <=> Diphosphate + CMP-N-acetylneuraminate (R01117, EC 2.7.7.43). Catalysed by N-acylneuraminate/3-deoxy-D-glycero-D-galacto-nononate cytidylyltransferase: 108260153, cmasa (108279965).
Step 6: CMP-N-acetylneuraminate => CMP-N-glycoloylneuraminate. CMP-N-acetylneuraminate + 2 Ferrocytochrome b5 + Oxygen + 2 H+ <=> CMP-N-glycoloylneuraminate + 2 Ferricytochrome b5 + H2O (R01115, EC 1.14.18.2). Catalysed by CMP-N-acetylneuraminate monooxygenase: cmah (108279485).

Reaction sequence 2
Step 1: GDP-mannose => GDP-4-dehydro-6-deoxy-D-mannose. GDP-mannose <=> GDP-4-dehydro-6-deoxy-D-mannose + H2O (R00888, EC 4.2.1.47). Catalysed by GDPmannose 4,6-dehydratase: gmds (108257898).
Step 2: GDP-4-dehydro-6-deoxy-D-mannose => GDP-L-fucose. GDP-L-fucose + NADP+ <=> GDP-4-dehydro-6-deoxy-D-mannose + NADPH + H+ (R05692, EC 1.1.1.271). Catalysed by GDP-L-fucose synthase: 108258365, 108258558.

Further reactions
  UDP-glucose => UDP-glucuronate. UDP-glucose + H2O + 2 NAD+ <=> UDP-glucuronate + 2 NADH + 2 H+ (R00286, EC 1.1.1.22). Catalysed by UDPglucose 6-dehydrogenase: ugdh (108260723).
  dTDP-glucose => dTDP-4-oxo-6-deoxy-D-glucose. dTDP-glucose <=> dTDP-4-oxo-6-deoxy-D-glucose + H2O (R06513, EC 4.2.1.46). Catalysed by dTDP-glucose 4,6-dehydratase: 108273204.
  D-Mannose 6-phosphate => 3-Deoxy-D-glycero-D-galacto-non-2-ulopyranosonate 9-phosphate. Phosphoenolpyruvate + D-Mannose 6-phosphate + H2O <=> 3-Deoxy-D-glycero-D-galacto-non-2-ulopyranosonate 9-phosphate + Orthophosphate (R11439, EC 2.5.1.132). Catalysed by sialic acid synthase: nansa, 108260162.
  3-Deoxy-D-glycero-D-galacto-non-2-ulopyranosonate => CMP-3-deoxy-D-glycero-D-galacto-non-2-ulopyranosonate. CTP + 3-Deoxy-D-glycero-D-galacto-non-2-ulopyranosonate <=> Diphosphate + CMP-3-deoxy-D-glycero-D-galacto-non-2-ulopyranosonate (R11441, EC 2.7.7.92). Catalysed by N-acylneuraminate/3-deoxy-D-glycero-D-galacto-nononate cytidylyltransferase: 108260153, cmasa.
  D-Mannose 1-phosphate <=> GDP-mannose. GTP + D-Mannose 1-phosphate <=> Diphosphate + GDP-mannose (R00885, EC 2.7.7.13). Catalysed by mannose-1-phosphate guanylyltransferase: gmppb (108255040), gmppaa (108266472), gmppab (108273364).
  Ferrocytochrome b5 + N-Acetylneuraminate => Ferricytochrome b5 + N-Glycoloyl-neuraminate. N-Acetylneuraminate + 2 Ferrocytochrome b5 + Oxygen + 2 H+ <=> N-Glycoloyl-neuraminate + 2 Ferricytochrome b5 + H2O (R01803, EC 1.14.18.2). Catalysed by CMP-N-acetylneuraminate monooxygenase: cmah.
  N-Glycoloyl-neuraminate <=> CMP-N-glycoloylneuraminate. CTP + N-Glycoloyl-neuraminate <=> Diphosphate + CMP-N-glycoloylneuraminate (R04215, EC 2.7.7.43). Catalysed by N-acylneuraminate/3-deoxy-D-glycero-D-galacto-nononate cytidylyltransferase: 108260153, cmasa.
  Ferricytochrome b5 => Ferrocytochrome b5. NADH + 2 Ferricytochrome b5 <=> NAD+ + 2 Ferrocytochrome b5 + H+ (R00100, EC 1.6.2.2). Catalysed by cytochrome-b5 reductase: 108269273, 108269377, 108279735.
  N-Acetylneuraminate => N-Acetyl-D-mannosamine. N-Acetylneuraminate <=> N-Acetyl-D-mannosamine + Pyruvate (R01811, EC 4.1.3.3). Catalysed by N-acetylneuraminate lyase: npl (108265392).
  D-Glucose 1-phosphate <=> UDP-glucose. UTP + D-Glucose 1-phosphate <=> Diphosphate + UDP-glucose (R00289, EC 2.7.7.9). Catalysed by UTP--glucose-1-phosphate uridylyltransferase: ugp2a (108258649), ugp2b (108269784).
  N-Acetyl-alpha-D-glucosamine 1-phosphate => UDP-N-acetyl-alpha-D-glucosamine. UTP + N-Acetyl-alpha-D-glucosamine 1-phosphate <=> Diphosphate + UDP-N-acetyl-alpha-D-glucosamine (R00416, EC 2.7.7.23). Catalysed by UDP-N-acetylglucosamine/UDP-N-acetylgalactosamine diphosphorylase: uap1l1 (108260439), uap1 (108271881).

The pathway described above: O-Antigen nucleotide sugar biosynthesis - Ictalurus punctatus (channel catfish)
KEGG pathway ipu00541
Class: Metabolism > Glycan biosynthesis and metabolism

Modules complete in this genome
  CMP-Neu5Ac/Neu5Gc biosynthesis, animals, UDP-GlcNAc => CMP-Neu5Ac => CMP-Neu5Gc (M00955)
  GDP-L-Fuc biosynthesis, GDP-Man => GDP-L-Fuc (M01016)
